Tricarboxylic acid cycle in Lactobacillus selangorensis

Class: Carbohydrate metabolism. Proteins placed by automatic annotation (unreviewed entries).

Sub-pathway: (S)-malate from fumarate
Step 1 of 1: fumarate hydratase (EC 4.2.1.2). Genes: fumC (IV40_GL002044, A0A0R2FR33)
  (S)-malate = fumarate + H2O [RHEA:12460]
